MapMan bin: Protein biosynthesis > ribosome biogenesis > small ribosomal subunit (SSU) > SSU proteome > component RPS3
Species: Sorghum bicolor
Database: MapMan bin assignment (PLAZA 5.0)
Identifier: 17.1.3.1.3
Parent bin: Protein biosynthesis > ribosome biogenesis > small ribosomal subunit (SSU) > SSU proteome

Genes assigned to this bin (2):
- LOC8079175 (40S ribosomal protein S3-3)
- LOC8069647 (40S ribosomal protein S3-3)
